One subsystem of Minicystis-rosea (paromita98/RECONSTRUCTION-OF-GENOME-SCALE-METABOLIC-MODEL), a genome-scale metabolic model of Minicystis rosea: 13 reactions.

1. Steroid,reduced-adrenal-ferredoxin:oxygen oxidoreductase, EC 1.14.15.4
   H+ + O2 + NADPH + 17alpha-Hydroxyprogesterone → H2O + NADP + 21-Deoxycortisol  (cytosol)

2. 17alpha,21-Dihydroxypregnenolone:oxygen oxidoreductase, EC 1.14.15.4
   H+ + O2 + NADPH + 17alpha,21-Dihydroxypregnenolone → H2O + NADP + 11beta,17alpha,21-Trihydroxypregnenolone  (cytosol)

3. 20alpha-Hydroxycholesterol,hydrogen-donor:oxygen oxidoreductase (17-alpha-hydroxylating), EC 1.14.14.19
   H+ + O2 + NADPH + 20alpha-Hydroxycholesterol → H2O + NADP + 17alpha,20alpha-Dihydroxycholesterol  (cytosol)

4. progesterone,reduced ferredoxin:oxygen oxidoreductase (11-hydroxylating), EC 1.14.15.4
   2 H+ + O2 + Progesterone + 2 Reducedferredoxin → H2O + 2 Oxidizedferredoxin + 11beta-Hydroxyprogesterone  (cytosol)

5. Androstenedione,reduced-adrenal-ferredoxin:oxygen oxidoreductase (11-hydroxylating), EC 1.14.15.4
   2 H+ + O2 + Androstenedione + 2 Reduced adrenodoxin → H2O + 4-Androsten-11beta-ol-3,17-dione + 2 Oxidized adrenodoxin  (cytosol)

6. Steroid,reduced-adrenal-ferredoxin:oxygen oxidoreductase (11-hydroxylating), EC 1.14.15.4
   2 H+ + O2 + 2 Reduced adrenodoxin + Steroid → H2O + 2 Oxidized adrenodoxin + 11beta-Hydroxysteroid  (cytosol)

7. Steroid,reduced ferredoxin:oxygen oxidoreductase (11-hydroxylating), EC 1.14.15.4
   2 H+ + O2 + Cortodoxone + 2 Reducedferredoxin → H2O + Cortisol + 2 Oxidizedferredoxin  (cytosol)

8. 11-deoxycorticosterone,reduced ferredoxin:oxygen oxidoreductase (11-hydroxylating), EC 1.14.15.4
   2 H+ + O2 + DOC + 2 Reducedferredoxin → H2O + Corticosterone + 2 Oxidizedferredoxin  (cytosol)

9. Corticosterone,reduced-adrenal-ferredoxin:oxygen oxidoreductase (18-hydroxylating), EC 1.14.15.4
   2 H+ + O2 + Corticosterone + 2 Reduced adrenodoxin → H2O + 2 Oxidized adrenodoxin + 18-Hydroxycorticosterone  (cytosol)

10. rxn11980, EC 1.14.15.4
   O2 + Reduced adrenodoxin + 18-Hydroxycorticosterone → 2 H2O + Aldosterone + Oxidized adrenodoxin  (cytosol)

11. steroid,reduced-adrenal-ferredoxin:oxygen oxidoreductase (11-hydroxylating), EC 1.14.15.4
   2 H+ + O2 + 17alpha-Hydroxyprogesterone + Reducedferredoxin → H2O + 21-Deoxycortisol + Oxidizedferredoxin  (cytosol)

12. 17alpha,21-dihydroxypregnenolone:oxygen oxidoreductase (11-hydroxylating), EC 1.14.15.4
   2 H+ + O2 + 17alpha,21-Dihydroxypregnenolone + Reducedferredoxin → H2O + 11beta,17alpha,21-Trihydroxypregnenolone + Oxidizedferredoxin  (cytosol)

13. 11-deoxycorticosterone,reduced-adrenal-ferredoxin:oxygenoxidoreductase (11beta,18-hydroxylating), EC 1.14.15.4
   3 O2 + DOC + 3 Reduced adrenodoxin → 4 H2O + Aldosterone + 3 Oxidized adrenodoxin  (cytosol)

Subsystem: glucocorticoid biosynthesis